Naphthalene degradation - Chryseolinea soli
KEGG pathway chk00626
Organism: Chryseolinea soli (Prokaryotes > Bacteria > Bacteroidota > Chryseolinea)
Projected from a reference pathway through KEGG orthologs, so not all of it need apply to this organism.
Class: Metabolism > Xenobiotics biodegradation and metabolism

Reactions
  1-Hydroxymethylnaphthalene => 1-Naphthaldehyde. 1-Hydroxymethylnaphthalene + NAD+ <=> 1-Naphthaldehyde + NADH + H+ (R06917, EC 1.1.1.1). Catalysed by alcohol dehydrogenase, propanol-preferring: D4L85_24040.
  (2-Naphthyl)methanol => 2-Naphthaldehyde. (2-Naphthyl)methanol + NAD+ <=> 2-Naphthaldehyde + NADH + H+ (R06927, EC 1.1.1.1). Catalysed by alcohol dehydrogenase, propanol-preferring: D4L85_24040.
